Coenzyme A biosynthesis in Arcticibacter svalbardensis MN12-7

Class: Cofactor biosynthesis. Proteins placed by automatic annotation (unreviewed entries).

Sub-pathway: CoA from (R)-pantothenate
Step 1 of 5: pantothenate kinase (EC 2.7.1.33). Genes: coaX (ADIARSV_1491, R9H298)
  (R)-pantothenate + ATP = (R)-4'-phosphopantothenate + ADP + H(+) [RHEA:16373]
Step 3 of 5: phosphopantothenoylcysteine decarboxylase (EC 4.1.1.36); phosphopantothenate--cysteine ligase (CTP) (EC 6.3.2.5). Genes: coaBC (ADIARSV_3928, R9GMS2)
  N-[(R)-4-phosphopantothenoyl]-L-cysteine + H(+) = (R)-4'-phosphopantetheine + CO2 [RHEA:16793]
  (R)-4'-phosphopantothenate + L-cysteine + CTP = N-[(R)-4-phosphopantothenoyl]-L-cysteine + CMP + diphosphate + H(+) [RHEA:19397]
Step 4 of 5: pantetheine-phosphate adenylyltransferase (EC 2.7.7.3). Genes: coaD (ADIARSV_2545, R9GZA5)
  (R)-4'-phosphopantetheine + ATP + H(+) = 3'-dephospho-CoA + diphosphate [RHEA:19801]
Step 5 of 5: dephospho-CoA kinase (EC 2.7.1.24). Genes: coaE (ADIARSV_3585, R9GNI7)
  3'-dephospho-CoA + ATP = ADP + CoA + H(+) [RHEA:18245]
